A KEGG organism pathway
Organism: Candidatus Borrelia fainii (Prokaryotes > Bacteria > Spirochaetota > Borrelia)
The steps and any description are KEGG's general ones. This genome's genes are matched to them by orthology.

## Genes
secA (BOFE_07050): protein translocase subunit SecA [K03070; EC 7.4.2.8]
secD (BOFE_02210): preprotein translocase subunit SecD [K03072]
secE (BOFE_04690): preprotein translocase subunit SecE [K03073]
secF (BOFE_02200): preprotein translocase subunit SecF [K03074]
secG (BOFE_08000): preprotein translocase subunit SecG [K03075]
secY (BOFE_03640): preprotein translocase subunit SecY [K03076]
lepB_1 (BOFE_05960): signal peptidase I [K03100; EC 3.4.21.89]
lepB_2 (BOFE_08200): signal peptidase I [K03100; EC 3.4.21.89]
lepB_3 (BOFE_08210): signal peptidase I [K03100; EC 3.4.21.89]
lspA (BOFE_03910): lipoprotein signal peptidase [K03101; EC 3.4.23.36]
ffh (BOFE_01800): signal recognition particle protein [K03106; EC 3.6.5.4]
ftsY (BOFE_07790): fused signal recognition particle receptor [K03110]
BOFE_02220: preprotein translocase subunit YajC [K03210]
yidC (BOFE_04230): YidC/Oxa1 family membrane protein insertase [K03217]

This pathway is Protein export - Candidatus Borrelia fainii.
KEGG pathway bfai03060
Class: Genetic Information Processing > Folding, sorting and degradation

The protein export is the active transport of proteins from the cytoplasm to the exterior of the cell, or to the periplasmic compartment in Gram-negative bacteria. The sec dependent pathway is the general protein export system that transports newly synthesized proteins into or across the cell membrane. The translocation channel is formed from a conserved trimeric membrane protein complex, called the Sec61/SecY complex. The twin-arginine translocation (Tat) pathway is another protein transport system that transports folded proteins in bacteria, archaea, and chloroplasts. Many Tat systems comprise three functionally different membrane proteins, TatA, TatB, and TatC, but TatA and TatE seem to have overlapping functions, with TatA having by far the more important role.
